# Fructose and mannose metabolism - Klebsiella africana
KEGG pathway kar00051
Organism: Klebsiella africana (Prokaryotes > Bacteria > Enterobacteria > Klebsiella)
The steps and any description are KEGG's general ones. This genome's genes are matched to them by orthology.
Class: Metabolism > Carbohydrate metabolism

Reactions:
  D-Fructose 6-phosphate <=> D-Mannose 6-phosphate. D-Mannose 6-phosphate <=> D-Fructose 6-phosphate (R00772, EC 5.3.1.8). Catalysed by mannose-6-phosphate isomerase: manA (LGL98_13720).
  D-Fructose => D-Fructose 6-phosphate. ATP + D-Fructose <=> ADP + D-Fructose 6-phosphate (R00760, EC 2.7.1.4). Catalysed by fructokinase: LGL98_05355, LGL98_18745, mak (LGL98_19675).
  D-Fructose 6-phosphate => D-Fructose 1,6-bisphosphate. ATP + D-Fructose 6-phosphate <=> ADP + D-Fructose 1,6-bisphosphate (R00756, EC 2.7.1.11). Catalysed by 6-phosphofructokinase 1: pfkA (LGL98_24550), LGL98_24705; 6-phosphofructokinase 2: pfkB (LGL98_10030).
  D-Fructose 1,6-bisphosphate => D-Fructose 6-phosphate. D-Fructose 1,6-bisphosphate + H2O <=> D-Fructose 6-phosphate + Orthophosphate (R00762, EC 3.1.3.11). Catalysed by fructose-1,6-bisphosphatase II: glpX (LGL98_00530); fructose-1,6-bisphosphatase I: fbp (LGL98_22530).
  D-Fructose 1,6-bisphosphate <=> D-Glyceraldehyde 3-phosphate. D-Fructose 1,6-bisphosphate <=> Glycerone phosphate + D-Glyceraldehyde 3-phosphate (R01068, EC 4.1.2.13). Catalysed by fructose-bisphosphate aldolase, class II: fbaA (LGL98_03845), fba (LGL98_19610), LGL98_24690; fructose-bisphosphate aldolase, class I: fbaB (LGL98_08090).
  D-Glyceraldehyde 3-phosphate <=> Glycerone phosphate (R01015, EC 5.3.1.1). Catalysed by triosephosphate isomerase (TIM): tpiA (LGL98_00510).
  D-Fructose 1-phosphate <=> Glycerone phosphate + D-Glyceraldehyde (R02568, EC 4.1.2.13). Catalysed by fructose-bisphosphate aldolase, class II: fbaA, fba, LGL98_24690; fructose-bisphosphate aldolase, class I: fbaB.
  D-Fructose 1-phosphate => D-Fructose 1,6-bisphosphate. ATP + D-Fructose 1-phosphate <=> ADP + D-Fructose 1,6-bisphosphate (R13203, EC 2.7.1.56). Catalysed by 1-phosphofructokinase: fruK (LGL98_07785).
  D-Fructose => D-Fructose 1-phosphate. Protein N(pi)-phospho-L-histidine + D-Fructose <=> Protein histidine + D-Fructose 1-phosphate (R03232, EC 2.7.1.202). Catalysed by fructose PTS system EIIA component: LGL98_12420; fructose PTS system EIIB component: LGL98_12425; fructose PTS system EIIBC or EIIC component: LGL98_02915, fruA (LGL98_07790), LGL98_12430.
  D-Mannose => D-Mannose 6-phosphate. Protein N(pi)-phospho-L-histidine + D-Mannose <=> Protein histidine + D-Mannose 6-phosphate (R02630, EC 2.7.1.191). Catalysed by mannose PTS system EIIAB component: manX (LGL98_09260); mannose PTS system EIIC component: LGL98_09255; mannose PTS system EIID component: LGL98_09250.
  L-Rhamnose <=> L-Rhamnulose (R02437, EC 5.3.1.14). Catalysed by L-rhamnose isomerase: rhaA (LGL98_24605).
  L-Rhamnulose => L-Rhamnulose 1-phosphate. ATP + L-Rhamnulose <=> ADP + L-Rhamnulose 1-phosphate (R03014, EC 2.7.1.5). Catalysed by rhamnulokinase: rhaB (LGL98_24600).
  L-Rhamnulose 1-phosphate => (S)-Lactaldehyde + Glycerone phosphate. L-Rhamnulose 1-phosphate <=> Glycerone phosphate + (S)-Lactaldehyde (R02263, EC 4.1.2.19). Catalysed by rhamnulose-1-phosphate aldolase: rhaD (LGL98_24610).
  L-Rhamnonate => 2-Dehydro-3-deoxy-L-rhamnonate. L-Rhamnonate <=> 2-Dehydro-3-deoxy-L-rhamnonate + H2O (R03774, EC 4.2.1.90). Catalysed by L-rhamnonate dehydratase: rhmD (LGL98_07520).
  2-Dehydro-3-deoxy-L-rhamnonate => (S)-Lactaldehyde. 2-Dehydro-3-deoxy-L-rhamnonate <=> (S)-Lactaldehyde + Pyruvate (R02261, EC 4.1.2.53). Catalysed by 2-dehydro-3-deoxy-L-rhamnonate aldolase: yfaU (LGL98_07530).
  alpha-D-Glucose <=> D-Fructose (R00878, EC 5.3.1.5). Catalysed by xylose isomerase: xylA (LGL98_00950), xylA (LGL98_22165).
  D-Sorbitol => Sorbitol 6-phosphate. Protein N(pi)-phospho-L-histidine + D-Sorbitol <=> Protein histidine + Sorbitol 6-phosphate (R05820, EC 2.7.1.198). Catalysed by glucitol/sorbitol PTS system EIIA component: srlB (LGL98_05540), LGL98_15600; glucitol/sorbitol PTS system EIIB component: LGL98_05545; glucitol/sorbitol PTS system EIIC component: LGL98_05550.
  Sorbitol 6-phosphate <=> Sorbose 1-phosphate. Sorbitol 6-phosphate + NADP+ <=> Sorbose 1-phosphate + NADPH + H+ (R03234, EC 1.1.1.-). Catalysed by L-sorbose 1-phosphate reductase: sorE (LGL98_23660).
  Sorbitol 6-phosphate <=> D-Fructose 6-phosphate. Sorbitol 6-phosphate + NAD+ <=> D-Fructose 6-phosphate + NADH + H+ (R07133, EC 1.1.1.140). Catalysed by sorbitol-6-phosphate 2-dehydrogenase: srlD (LGL98_05535), LGL98_23635.
  L-Fucose <=> L-Fuculose (R03163, EC 5.3.1.25, 5.3.1.3). Catalysed by L-fucose/D-arabinose isomerase: fucI (LGL98_04800).
  L-Fuculose => L-Fuculose 1-phosphate. ATP + L-Fuculose <=> ADP + L-Fuculose 1-phosphate (R03241, EC 2.7.1.51). Catalysed by L-fuculokinase: fucK (LGL98_04795).
  L-Fuculose 1-phosphate => (S)-Lactaldehyde + Glycerone phosphate. L-Fuculose 1-phosphate <=> Glycerone phosphate + (S)-Lactaldehyde (R02262, EC 4.1.2.17). Catalysed by L-fuculose-phosphate aldolase: fucA (LGL98_04810).
  D-Allose 6-phosphate <=> D-Allulose 6-phosphate (R09030, EC 5.3.1.6). Catalysed by ribose 5-phosphate isomerase B: rpiB (LGL98_15595).
  L-Sorbose => Sorbose 1-phosphate. Protein N(pi)-phospho-L-histidine + L-Sorbose <=> Protein histidine + Sorbose 1-phosphate (R04076, EC 2.7.1.206). Catalysed by sorbose PTS system EIIA component: LGL98_23640; sorbose PTS system EIIB component: LGL98_23645; sorbose PTS system EIIC component: LGL98_23650; sorbose PTS system EIID component: LGL98_23655.
  alpha-L-Fucopyranose <=> beta-L-Fucopyranose (R10764, EC 5.1.3.29). Catalysed by L-fucose mutarotase: fucU (LGL98_04790).
  D-Mannitol 1-phosphate <=> D-Fructose 6-phosphate. D-Mannitol 1-phosphate + NAD+ <=> D-Fructose 6-phosphate + NADH + H+ (R00758, EC 1.1.1.17). Catalysed by mannitol-1-phosphate 5-dehydrogenase: mtlD (LGL98_00830).
  D-Mannitol 1-phosphate <=> Mannitol. D-Mannitol 1-phosphate + H2O <=> Mannitol + Orthophosphate (R02167, EC 3.1.3.22). Catalysed by mannitol-1-/sugar-/sorbitol-6-phosphatase: LGL98_07365; mannitol-1-/sugar-/sorbitol-6-/2-deoxyglucose-6-phosphatase: hxpB (LGL98_14785).
  Mannitol => D-Mannitol 1-phosphate. Protein N(pi)-phospho-L-histidine + Mannitol <=> Protein histidine + D-Mannitol 1-phosphate (R02704, EC 2.7.1.197). Catalysed by mannitol PTS system EIIA component: LGL98_12775; mannitol PTS system EIICBA or EIICB component: mtlA (LGL98_00835).
